MapMan bin: Solute transport > carrier-mediated transport > MFS superfamily > solute transporter (UNE2)
Species: Asparagus officinalis
Database: MapMan bin assignment (PLAZA 5.0)
Identifier: 24.2.2.17
Parent bin: Solute transport > carrier-mediated transport > MFS superfamily

Genes assigned to this bin (1):
- evm.TU.AsparagusV1_08.2199.V1.1
